DCAF1: predicted functional interactions
Reactome functional interaction network. Organism: Homo sapiens.

DCAF1 has a predicted functional interaction (classifier score) with CUL4B (0.93), DDB1 (0.93), NR2C2 (0.89), PBRM1 (0.93), PRKDC (0.91), SETD2 (0.89), SMARCC1 (0.92), TET1 (0.91).